EMBL GEMs Tessaracoccus flavus RP1T: genome-scale metabolic model of Tessaracoccus flavus RP1T
Built automatically with CarveMe from the RefSeq genome (Machado et al. 2018, PMID 30192979).

The model has 1302 reactions, 945 metabolites and 654 genes. Metabolites by compartment: cytosol 689, extracellular space 139, periplasm 117.
The model file names no subsystems; reactions are grouped by the subsystem or pathway that their identifiers have in BiGG, VMH, KEGG or MetaCyc, so a group may be only a fragment of its pathway.

Subsystems (reactions, genes):
- Exchange and demand reactions: 137, 0
- Cell Envelope Biosynthesis: 101, 37
- Cofactor and Prosthetic Group Biosynthesis: 93, 84
- Alternate Carbon Metabolism: 87, 72
- Transport, Inner Membrane: 83, 44
- Nucleotide Salvage Pathway: 80, 45
- Transport: 74, 46
- Glycerophospholipid metabolism: 43, 9
- Transport, Outer Membrane Porin: 38, 1
- Inorganic Ion Transport and Metabolism: 37, 14
- Membrane Lipid Metabolism: 36, 10
- Transport, extracellular: 35, 19
- Arginine and proline metabolism: 26, 20
- Glycolysis / Gluconeogenesis: 25, 37
- Purine and Pyrimidine Biosynthesis: 21, 24
- Oxidative Phosphorylation: 21, 30
- Tyrosine, Tryptophan, and Phenylalanine Metabolism: 20, 21
- Methionine Metabolism: 16, 15
- Valine, leucine, and isoleucine metabolism: 15, 11
- Reactions with no subsystem: 15, 5
- Threonine and Lysine Metabolism: 13, 16
- Folate Metabolism: 13, 10
- Pyruvate metabolism: 11, 10
- Histidine metabolism: 10, 11
- Glycine and Serine Metabolism: 10, 10
- Pentose phosphate pathway: 10, 15
- Transport, Outer Membrane: 9, 1
- PHAs Metabolism: 8, 1
- Citric Acid Cycle: 8, 11
- Cysteine Metabolism: 7, 12
- Redox Metabolism: 7, 6
- Galactose metabolism: 6, 3
- Vitamins and Cofactor Biosynthesis: 6, 3
- Murein Recycling: 6, 8
- Xylan Metabolism: 6, 2
- Aromatic Compounds Degradation, B Ketoadipate pathway: 5, 1
- Carbohydrates and related molecules: 5, 5
- Alanine and Aspartate Metabolism: 5, 5
- Fatty Acid Metabolism: 5, 2
- Murein Biosynthesis: 5, 2
- Sulfur metabolism: 5, 2
- NAD Metabolism: 5, 2
- TCA cycle: 4, 7
- Methylglyoxal Metabolism: 4, 3
- 4 hydroxyphenylacetate catabolism: 4, 4
- Polyprenyl Metabolism: 4, 1
- Central Metabolism: 4, 7
- Glycine, serine, alanine, and threonine metabolism: 4, 3
- Nitrogen metabolism: 4, 4
- Anaplerotic Reactions: 4, 5
- Aromatic Acid Breakdown: 3, 4
- Amino Acid Metabolism: 3, 4
- Glycerolipid metabolism: 3, 2
- Nucleotide Metabolism: 3, 3
- Fatty acid activation: 3, 2
- Fructose and mannose metabolism: 3, 2
- Glutamate metabolism: 3, 4
- Energy Metabolism: 3, 1
- Tyrosine metabolism: 2, 1
- Propanoate metabolism: 2, 3
- Nucleotides and nucleic acids: 2, 0
- Purine metabolism: 2, 1
- Alternate Carbon and Nitrogen source, Amines and Polyamines Metabolism: 2, 1
- Starch and sucrose metabolism: 2, 4
- Aromatic Compound degradation: 2, 0
- Butanoate metabolism: 2, 1
- Glycine, serine and threonine metabolism: 2, 2
- Membrane bioenergetics: 2, 1
- Pyrimidine metabolism: 2, 3
- Folate biosynthesis: 2, 1
- Respiratory chain: 2, 3
- Glucan Metabolism: 2, 2
- Glyoxylate Metabolism: 2, 2
- Channel-type facilitator: 2, 5
- Laminarine Metabolism: 2, 2
- Sugar Metabolism: 2, 2
- Biomass and maintenance functions: 2, 3
- Amino acids and related molecules: 2, 1
- Gluconeogenesis: 2, 3
- Respiration: 2, 2
- Pentose and glucuronate interconversions: 2, 0
- Cofactor Metabolism: 2, 2
- Aminosugars metabolism: 1, 1
- Carbohydrate Metabolism: 1, 0
- Pyruvate Met: 1, 1
- IMP Biosynthesis: 1, 3
- Ubiquinone Biosynthesis: 1, 1
- Starch metabolism: 1, 1
- Coenzymes and prosthetic groups: 1, 1
- Other function: 1, 1
- UTP/CTP de novo Synthesis: 1, 1
- Fatty Acid Degradation: 1, 1
- One carbon pool by folate: 1, 0
- Glycogen Metabolism: 1, 1
- Glyoxylate and dicarboxylate metabolism: 1, 1
- Citrate cycle (TCA cycle): 1, 0
- Inositol phosphate metabolism: 1, 1
- Inositol Metabolism: 1, 1
- Nicotinate and nicotinamide metabolism: 1, 1
- Vitamin B6 metabolism: 1, 2
- Pyridoxine Metabolism: 1, 2
- Nucleotides: 1, 2
- PEP-dependent transporter: 1, 0
- Secondary transporters: 1, 0
- Glycogen and sucrose metabolism: 1, 1
- Sulfur Cysteine and methionine metabolism: 1, 0
- Lipopolysaccharide biosynthesis: 1, 1
- Cofactor and Prosthetic Group Metabolism: 1, 4
- Thiamine metabolism: 1, 1
- Tryptophan metabolism: 1, 2
- Aminosugar metabolism: 1, 1
- UREA CYCLE: 1, 0

Biomass reaction Biomass reaction: 0.000215957 10-Formyltetrahydrofolate + 0.497466 L-Alanine + 0.000215957 S-Adenosyl-L-methionine + 0.286451 L-Arginine + 0.233442 L-Asparagine + 0.233442 L-Aspartate + 52.4155 ATP + 0.00504062 Calcium + 0.00504062 Chloride + 0.000557809 Coenzyme A + 9.68419e-05 Co2+ + 0.129292 CTP + 0.000686609 Cu2+ + 0.0886878 L-Cysteine + 0.0253397 DATP + 0.0261638 DCTP + 0.0261638 DGTP + 0.0253397 DTTP + 0.000215957 Flavin adenine dinucleotide oxidized + 0.00650293 Fe2+ + 0.00756142 Fe3+ + 0.254849 L-Glutamine + 0.254849 L-Glutamate + 0.59329 Glycine + 0.208303 GTP + 47.0666 H2O + 0.0917461 L-Histidine + 0.281354 L-Isoleucine + 0.189029 Potassium + 0.436303 L-Leucine + 0.332324 L-Lysine + 0.148832 L-Methionine + 0.00840103 Magnesium + 0.000215957 5,10-Methylenetetrahydrofolate + 0.000669178 Mn2+ + 9.68419e-05 Menaquinol 8 + 0.00177318 Nicotinamide adenine dinucleotide + 0.000432883 Nicotinamide adenine dinucleotide phosphate + 0.179414 L-Phenylalanine + 0.214074 L-Proline + 0.000215957 Pyridoxal 5'-phosphate + 0.000215957 Riboflavin + 0.208977 L-Serine + 0.004201 Sulfate + 0.000215957 5,6,7,8-Tetrahydrofolate + 0.000215957 Thiamine diphosphate + 0.245675 L-Threonine + 0.0550478 L-Tryptophan + 0.133541 L-Tyrosine + 0.0968419 Undecaprenyl-diphospho-N-acetylmuramoyl-(N-acetylglucosamine)-L-ala-D-glu-meso-2,6-diaminopimeloyl-D-ala-D-ala + 0.139553 UTP + 0.409798 L-Valine + 0.000330231 Zinc => 52.2462 ADP + 52.2462 H+ + 52.242 Phosphate + 0.749462 Diphosphate